A KEGG organism pathway
Organism: Actinobacillus succinogenes (Prokaryotes > Bacteria > other Gammaproteobacteria > Actinobacillus)
Projected from a reference pathway through KEGG orthologs, so not all of it need apply to this organism.

Genes:
* Asuc_0298: extracellular solute-binding protein family 3 [K02424]
* Asuc_0723: RNA polymerase, sigma 70 subunit, RpoD [K03086]

The pathway described above: Flagellar assembly - Actinobacillus succinogenes
KEGG pathway asu02040
Class: Cellular Processes > Cell motility
